Lipoprotein biosynthesis (N-acyl transfer) in Sphingomonas parapaucimobilis NBRC 15100

Class: Protein modification. Proteins placed by automatic annotation (unreviewed entries).

Member: apolipoprotein N-acyltransferase (EC 2.3.1.269). Genes: lnt (SP5_070_00680, A0A0A1W958)
  N-terminal S-1,2-diacyl-sn-glyceryl-L-cysteinyl-[lipoprotein] + a glycerophospholipid = N-acyl-S-1,2-diacyl-sn-glyceryl-L-cysteinyl-[lipoprotein] + a 2-acyl-sn-glycero-3-phospholipid + H(+) [RHEA:48228]
